L-alanine degradation II (to D-lactate) in Ectocarpus crouaniorum
Subsystem of 16bestgem Ectocarpus crouaniorum 2c MALE, a genome-scale metabolic model of Ectocarpus crouaniorum. It holds 3 reactions and 13 genes.

1. D-lactate dehydrogenase
   (R)-lactate + NAD+ <-> pyruvate + NADH + H+  (cytosol)
   Genes: (E_crouaniorum_2c_M_contig4_11758_1) or (E_crouaniorum_2c_M_contig6_15380_1) or (E_crouaniorum_2c_M_contig24_7393_1) or (E_crouaniorum_2c_M_contig4_12057_1 and E_crouaniorum_2c_M_contig1_551_1) or (E_crouaniorum_2c_M_contig48_13532_1)

2. L-Alanine:2-oxoglutarate aminotransferase
   2-oxoglutarate + L-alanine <-> L-glutamate + pyruvate  (cytosol)
   Genes: (E_crouaniorum_2c_M_contig17_3725_1) or (E_crouaniorum_2c_M_contig23_6857_1) or (E_crouaniorum_2c_M_contig23_6857_1 and E_crouaniorum_2c_M_contig17_3725_1) or (E_crouaniorum_2c_M_contig22_6707_1 and E_crouaniorum_2c_M_contig12_2195_1)

3. L-Glutamate:NAD+ oxidoreductase (deaminating)
   H2O + L-glutamate + NAD+ <-> 2-oxoglutarate + ammonium + NADH + H+  (cytosol)
   Genes: (E_crouaniorum_2c_M_contig1_799_1 and E_crouaniorum_2c_M_contig21_6360_1) or (E_crouaniorum_2c_M_contig34_10361_1)

Genes: E_crouaniorum_2c_M_contig17_3725_1, E_crouaniorum_2c_M_contig23_6857_1, E_crouaniorum_2c_M_contig22_6707_1, E_crouaniorum_2c_M_contig12_2195_1, E_crouaniorum_2c_M_contig4_11758_1, E_crouaniorum_2c_M_contig6_15380_1, E_crouaniorum_2c_M_contig24_7393_1, E_crouaniorum_2c_M_contig4_12057_1, E_crouaniorum_2c_M_contig1_551_1, E_crouaniorum_2c_M_contig48_13532_1, E_crouaniorum_2c_M_contig1_799_1, E_crouaniorum_2c_M_contig21_6360_1, E_crouaniorum_2c_M_contig34_10361_1